Organism: Microlunatus phosphovorus NM-1, genome GCF_000270245.1 (Actinomycetota); 7 of 11 orthologous groups of one pathway present.

- Gdh, Glucose 1-dehydrogenase (COG1063; EC 1.1.1.47): MLP_RS00580 (WP_041789564.1, 334 aa), MLP_RS01575 (WP_013861235.1, 349 aa), MLP_RS01670 (WP_013861256.1, 356 aa), MLP_RS04600 (WP_013861848.1, 340 aa), MLP_RS04790 (WP_013861885.1, 338 aa), MLP_RS04850 (WP_013861897.1, 404 aa), MLP_RS08420 (WP_013862627.1, 340 aa), MLP_RS09780 (WP_041791874.1, 344 aa), MLP_RS12215 (WP_013863402.1, 329 aa), MLP_RS17875 (WP_041790222.1, 359 aa), MLP_RS19380 (WP_013864865.1, 347 aa), MLP_RS24915 (WP_041790594.1, 347 aa)
  (1) D-glucose + NADP(+) = D-glucono-1,5-lactone + NADPH + H(+). (2) D-glucose + NAD(+) = D-glucono-1,5-lactone + NADH + H(+)
- Gld, Glucose 1-dehydrogenase (COG2303; EC 1.1.5.9): MLP_RS02025 (WP_013861327.1, 689 aa), MLP_RS09300 (WP_013862807.1, 560 aa), MLP_RS09670 (WP_041791862.1, 545 aa), MLP_RS10005 (WP_013862954.1, 576 aa), MLP_RS19695 (WP_013864931.1, 545 aa)
  a quinone + D-glucose = D-glucono-1,5-lactone + a quinol
- Gnl, Gluconolactonase (COG3386; EC 3.1.1.17): MLP_RS10585 (WP_013863075.1, 271 aa), MLP_RS15335 (WP_013864056.1, 321 aa), MLP_RS16105 (WP_013864212.1, 304 aa)
  D-glucono-1,5-lactone + H2O = D-gluconate + H(+)
- GntK, Gluconate kinase (COG3265; EC 2.7.1.12): MLP_RS06510 (WP_049804722.1, 188 aa)
  D-gluconate + ATP = 6-phospho-D-gluconate + ADP + H(+)
- GntF, Gluconate kinase (COG1070; EC 2.7.1.12): MLP_RS03415 (WP_013861612.1, 446 aa), MLP_RS03420 (WP_013861613.1, 477 aa), MLP_RS03425 (WP_013861614.1, 491 aa), MLP_RS04025 (WP_013861731.1, 471 aa), MLP_RS04710 (WP_041791265.1, 483 aa), MLP_RS05265 (WP_013861979.1, 494 aa), MLP_RS07360 (WP_013862410.1, 528 aa)
  D-gluconate + ATP = 6-phospho-D-gluconate + ADP + H(+)
- Gad, Gluconate dehydratase (COG4948; EC 4.2.1.39): MLP_RS01580 (WP_013861236.1, 394 aa), MLP_RS02875 (WP_013861502.1, 404 aa), MLP_RS03670 (WP_013861657.1, 433 aa), MLP_RS03690 (WP_013861661.1, 373 aa), MLP_RS03745 (WP_013861672.1, 337 aa), MLP_RS19690 (WP_013864930.1, 368 aa)
  D-gluconate = 2-dehydro-3-deoxy-D-gluconate + H2O
- GarK, Glycerate 2-kinase (COG1929; EC 2.7.1.165): MLP_RS09900 (WP_197536535.1, 382 aa), MLP_RS20325 (WP_156821239.1, 354 aa)
  (R)-glycerate + ATP = (2R)-2-phosphoglycerate + ADP + H(+)
Not found in this genome: CutA (COG1529), CutB (COG1319), CutC (COG2080), GckA (COG2379)

Pathway or system: Non-phosphorylated Entner-Doudoroff pathway.
